Organism: Medicago truncatula
Source: MapMan bin assignment (PLAZA 5.0)

Genes assigned to this bin (4):
Medtr3g069080 Medtr4g095062 Medtr4g020110 Medtr7g063650

MapMan bin: Amino acid metabolism > biosynthesis > glutamate family > glutamate-derived amino acids > proline > main pathway > pyrroline-5-carboxylate synthetase
Identifier: 4.1.1.1.4.1.1
Parent bin: Amino acid metabolism > biosynthesis > glutamate family > glutamate-derived amino acids > proline > main pathway
